Organism: Malus domestica
Source: MapMan bin assignment (PLAZA 5.0)

Genes assigned to this bin (5):
MD16G1099000, MD13G1098100, MD01G1051000, MD17G1139200, MD09G1151500

MapMan bin: Amino acid metabolism > biosynthesis > glutamate family > histidine > ribose-phosphate diphosphokinase
Identifier: 4.1.1.2.1
Parent bin: Amino acid metabolism > biosynthesis > glutamate family > histidine
